A KEGG organism pathway
Organism: Halomicrobium sp. LC1Hm (Prokaryotes > Archaea > Methanobacteriota > Halomicrobium)
Derived from the reference map by orthology, which does not show that the pathway is active here.

Genes:
- secD (LC1Hm_0541): Preprotein translocase subunit SecD [K03072]
- secF (LC1Hm_0540): Preprotein translocase subunit SecF [K03074]
- secY (LC1Hm_1152): Preprotein translocase subunit SecY [K03076]
- ftsY (LC1Hm_0458): Signal recognition particle GTPase [K03110]
- ffh (LC1Hm_0464): Signal recognition particle GTPase [K03106; EC 3.6.5.4]
- tatA (LC1Hm_0949): Sec-independent protein secretion pathway component [K03116]
- tatA2 (LC1Hm_2031): Sec-independent protein secretion pathway component [K03116]
- tatC (LC1Hm_0232): Sec-independent protein secretion pathway component TatC [K03118]
- tatC2 (LC1Hm_0233): Sec-independent protein secretion pathway component TatC [K03118]

Name of this pathway: Bacterial secretion system - Halomicrobium sp. LC1Hm
KEGG pathway hall03070
Class: Environmental Information Processing > Membrane transport

Gram-negative bacteria secrete a wide range of proteins whose functions include biogenesis of organelles, such as pilli and flagella, nutrient acquisition, virulence, and efflux of drugs and other toxins. Six distinct secretion systems have been shown to mediate protein export through the inner and outer membranes of Gram-negative bacteria. These pathways are highly conserved throughout the Gram-negative bacterial species. In Gram-positive bacteria, secreted proteins are commonly translocated across the single membrane by the Sec pathway or the two-arginine (Tat) pathway.
